Isopentenyl diphosphate biosynthesis via DXP pathway in Ruminococcus callidus ATCC 27760

Class: Isoprenoid biosynthesis. Proteins placed by automatic annotation (unreviewed entries).

Sub-pathway: isopentenyl diphosphate from 1-deoxy-D-xylulose 5-phosphate
Step 1 of 6: 1-deoxy-D-xylulose-5-phosphate reductoisomerase (EC 1.1.1.267). Genes: dxr (RUMCAL_00762, U2KXJ1)
  2-C-methyl-D-erythritol 4-phosphate + NADP(+) = 1-deoxy-D-xylulose 5-phosphate + NADPH + H(+) [RHEA:13717]
Step 2 of 6: 2-C-methyl-D-erythritol 4-phosphate cytidylyltransferase (EC 2.7.7.60). Genes: ispD (RUMCAL_02764, U2KEU9)
  2-C-methyl-D-erythritol 4-phosphate + CTP + H(+) = 4-CDP-2-C-methyl-D-erythritol + diphosphate [RHEA:13429]
Step 3 of 6: 4-(cytidine 5'-diphospho)-2-C-methyl-D-erythritol kinase (EC 2.7.1.148). Genes: ispE (RUMCAL_01966, U2KRL3)
  4-CDP-2-C-methyl-D-erythritol + ATP = 4-CDP-2-C-methyl-D-erythritol 2-phosphate + ADP + H(+) [RHEA:18437]
Step 4 of 6: 2-C-methyl-D-erythritol 2,4-cyclodiphosphate synthase (EC 4.6.1.12). Genes: ispF (RUMCAL_02765, U2LUH4)
  4-CDP-2-C-methyl-D-erythritol 2-phosphate = 2-C-methyl-D-erythritol 2,4-cyclic diphosphate + CMP [RHEA:23864]
Step 5 of 6: (E)-4-hydroxy-3-methylbut-2-enyl-diphosphate synthase (flavodoxin) (EC 1.17.7.3). Genes: ispG (RUMCAL_00764, U2KX18)
  (2E)-4-hydroxy-3-methylbut-2-enyl diphosphate + oxidized [flavodoxin] + H2O + 2 H(+) = 2-C-methyl-D-erythritol 2,4-cyclic diphosphate + reduced [flavodoxin] [RHEA:43604]
Step 6 of 6: 4-hydroxy-3-methylbut-2-enyl diphosphate reductase (EC 1.17.7.4). Genes: ispH (RUMCAL_00073, U2KZ47)
  isopentenyl diphosphate + 2 oxidized [2Fe-2S]-[ferredoxin] + H2O = (2E)-4-hydroxy-3-methylbut-2-enyl diphosphate + 2 reduced [2Fe-2S]-[ferredoxin] + 2 H(+) [RHEA:24488]
  dimethylallyl diphosphate + 2 oxidized [2Fe-2S]-[ferredoxin] + H2O = (2E)-4-hydroxy-3-methylbut-2-enyl diphosphate + 2 reduced [2Fe-2S]-[ferredoxin] + 2 H(+) [RHEA:24825]
